Protein neddylation in Pichia inconspicua

Class: Protein modification. Proteins placed by automatic annotation (unreviewed entries).

Other members. Genes: CANINC_000387 (A0A4T0X689), CANINC_000544 (A0A4T0X6A4)
